Solute transport > carrier-mediated transport > MFS superfamily > molybdate anion transporter (MOT2)
Lotus japonicus, MapMan bin assignment (PLAZA 5.0)

Identifier: 24.2.2.15
Parent bin: Solute transport > carrier-mediated transport > MFS superfamily

Genes assigned to this bin (2):
- Lj1g0000653
- Lj2g0016940
